# MELO3C007181 targets

Organism: Cucumis melo
Source: PlantRegMap
Method: promoter scan with the factor's binding motif, no further support

Genes with the motif in their promoter (1072):
MELO3C000001, MELO3C000050, MELO3C000060, MELO3C000067, MELO3C000081, MELO3C000120, MELO3C000122, MELO3C000124, MELO3C000145, MELO3C000257, MELO3C000476, MELO3C000545, MELO3C000610, MELO3C000616, MELO3C000723, MELO3C000757, MELO3C000824, MELO3C000879, MELO3C000930, MELO3C000985, MELO3C000989, MELO3C001000, MELO3C001169, MELO3C001316, MELO3C001680,
MELO3C001745, MELO3C001940, MELO3C001949, MELO3C001994, MELO3C002005, MELO3C002040, MELO3C002050, MELO3C002104, MELO3C002117, MELO3C002125, MELO3C002140, MELO3C002214, MELO3C002218, MELO3C002243, MELO3C002244, MELO3C002245, MELO3C002266, MELO3C002316, MELO3C002349, MELO3C002423, MELO3C002545, MELO3C002563, MELO3C002621, MELO3C002634, MELO3C002660,
MELO3C002661, MELO3C002686, MELO3C002705, MELO3C002706, MELO3C002740, MELO3C002745, MELO3C002757, MELO3C002763, MELO3C002770, MELO3C002775, MELO3C002803, MELO3C002819, MELO3C002830, MELO3C002849, MELO3C002892, MELO3C002894, MELO3C002924, MELO3C002947, MELO3C002963, MELO3C002979, MELO3C003004, MELO3C003087, MELO3C003152, MELO3C003177, MELO3C003193,
MELO3C003247, MELO3C003282, MELO3C003350, MELO3C003367, MELO3C003399, MELO3C003403, MELO3C003420, MELO3C003445, MELO3C003457, MELO3C003502, MELO3C003528, MELO3C003575, MELO3C003582, MELO3C003630, MELO3C003633, MELO3C003652, MELO3C003664, MELO3C003672, MELO3C003717, MELO3C003726, MELO3C003738, MELO3C003740, MELO3C003778, MELO3C003792, MELO3C003811,
MELO3C003816, MELO3C003846, MELO3C003879, MELO3C003896, MELO3C003906, MELO3C003938, MELO3C003975, MELO3C003979, MELO3C003991, MELO3C003999, MELO3C004000, MELO3C004024, MELO3C004043, MELO3C004055, MELO3C004057, MELO3C004088, MELO3C004094, MELO3C004102, MELO3C004169, MELO3C004182, MELO3C004184, MELO3C004228, MELO3C004256, MELO3C004265, MELO3C004320,
MELO3C004324, MELO3C004430, MELO3C004457, MELO3C004460, MELO3C004483, MELO3C004494, MELO3C004521, MELO3C004551, MELO3C004618, MELO3C004630, MELO3C004655, MELO3C004685, MELO3C004720, MELO3C004732, MELO3C004746, MELO3C004966, MELO3C004968, MELO3C004998, MELO3C005055, MELO3C005060, MELO3C005066, MELO3C005081, MELO3C005082, MELO3C005192, MELO3C005228,
MELO3C005265, MELO3C005266, MELO3C005275, MELO3C005277, MELO3C005286, MELO3C005307, MELO3C005364, MELO3C005374, MELO3C005424, MELO3C005433, MELO3C005436, MELO3C005437, MELO3C005463, MELO3C005469, MELO3C005487, MELO3C005488, MELO3C005521, MELO3C005535, MELO3C005538, MELO3C005560, MELO3C005561, MELO3C005581, MELO3C005588, MELO3C005597, MELO3C005617,
MELO3C005629, MELO3C005630, MELO3C005655, MELO3C005677, MELO3C005705, MELO3C005709, MELO3C005723, MELO3C005724, MELO3C005730, MELO3C005784, MELO3C005804, MELO3C005821, MELO3C005851, MELO3C005854, MELO3C005874, MELO3C005878, MELO3C005897, MELO3C005921, MELO3C005935, MELO3C005936, MELO3C005956, MELO3C005966, MELO3C005967, MELO3C005980, MELO3C005992,
MELO3C006004, MELO3C006010, MELO3C006022, MELO3C006036, MELO3C006052, MELO3C006105, MELO3C006132, MELO3C006149, MELO3C006195, MELO3C006239, MELO3C006415, MELO3C006453, MELO3C006493, MELO3C006501, MELO3C006524, MELO3C006585, MELO3C006615, MELO3C006620, MELO3C006645, MELO3C006649, MELO3C006664, MELO3C006681, MELO3C006725, MELO3C006776, MELO3C006786,
MELO3C006851, MELO3C006860, MELO3C006862, MELO3C006953, MELO3C006960, MELO3C006982, MELO3C007019, MELO3C007039, MELO3C007061, MELO3C007066, MELO3C007083, MELO3C007119, MELO3C007125, MELO3C007128, MELO3C007171, MELO3C007200, MELO3C007218, MELO3C007266, MELO3C007283, MELO3C007287, MELO3C007296, MELO3C007310, MELO3C007323, MELO3C007333, MELO3C007334,
MELO3C007387, MELO3C007392, MELO3C007422, MELO3C007440, MELO3C007461, MELO3C007478, MELO3C007487, MELO3C007519, MELO3C007525, MELO3C007548, MELO3C007611, MELO3C007619, MELO3C007664, MELO3C007694, MELO3C007700, MELO3C007716, MELO3C007717, MELO3C007729, MELO3C007756, MELO3C007772, MELO3C007800, MELO3C007871, MELO3C007888, MELO3C008051, MELO3C008139,
MELO3C008150, MELO3C008166, MELO3C008169, MELO3C008170, MELO3C008214, MELO3C008265, MELO3C008281, MELO3C008289, MELO3C008367, MELO3C008368, MELO3C008371, MELO3C008376, MELO3C008382, MELO3C008393, MELO3C008399, MELO3C008421, MELO3C008428, MELO3C008456, MELO3C008500, MELO3C008501, MELO3C008515, MELO3C008530, MELO3C008551, MELO3C008582, MELO3C008599,
MELO3C008635, MELO3C008705, MELO3C008745, MELO3C008747, MELO3C008789, MELO3C008806, MELO3C008836, MELO3C008846, MELO3C008879, MELO3C008911, MELO3C008924, MELO3C008931, MELO3C008941, MELO3C008967, MELO3C008982, MELO3C008986, MELO3C009000, MELO3C009020, MELO3C009068, MELO3C009110, MELO3C009141, MELO3C009151, MELO3C009160, MELO3C009167, MELO3C009179,
MELO3C009189, MELO3C009207, MELO3C009287, MELO3C009326, MELO3C009362, MELO3C009397, MELO3C009435, MELO3C009458, MELO3C009478, MELO3C009503, MELO3C009522, MELO3C009541, MELO3C009581, MELO3C009587, MELO3C009610, MELO3C009620, MELO3C009630, MELO3C009681, MELO3C009695, MELO3C009699, MELO3C009704, MELO3C009734, MELO3C009738, MELO3C009745, MELO3C009758,
MELO3C009767, MELO3C009787, MELO3C009798, MELO3C009817, MELO3C009833, MELO3C009849, MELO3C009932, MELO3C009934, MELO3C009968, MELO3C009972, MELO3C009981, MELO3C010007, MELO3C010014, MELO3C010029, MELO3C010031, MELO3C010077, MELO3C010080, MELO3C010090, MELO3C010145, MELO3C010196, MELO3C010201, MELO3C010345, MELO3C010374, MELO3C010448, MELO3C010452,
MELO3C010458, MELO3C010473, MELO3C010491, MELO3C010496, MELO3C010530, MELO3C010639, MELO3C010691, MELO3C010698, MELO3C010715, MELO3C010725, MELO3C010789, MELO3C010812, MELO3C010817, MELO3C010858, MELO3C010881, MELO3C010887, MELO3C010910, MELO3C010958, MELO3C010966, MELO3C011000, MELO3C011021, MELO3C011049, MELO3C011060, MELO3C011063, MELO3C011134,
MELO3C011198, MELO3C011227, MELO3C011231, MELO3C011283, MELO3C011291, MELO3C011292, MELO3C011327, MELO3C011351, MELO3C011365, MELO3C011400, MELO3C011402, MELO3C011409, MELO3C011412, MELO3C011421, MELO3C011442, MELO3C011463, MELO3C011474, MELO3C011478, MELO3C011502, MELO3C011566, MELO3C011604, MELO3C011616, MELO3C011630, MELO3C011634, MELO3C011637,
MELO3C011656, MELO3C011726, MELO3C011737, MELO3C011760, MELO3C011780, MELO3C011806, MELO3C011816, MELO3C011855, MELO3C011856, MELO3C011859, MELO3C011861, MELO3C011883, MELO3C011891, MELO3C011909, MELO3C011961, MELO3C011968, MELO3C011977, MELO3C012001, MELO3C012020, MELO3C012044, MELO3C012094, MELO3C012099, MELO3C012112, MELO3C012113, MELO3C012126,
MELO3C012131, MELO3C012196, MELO3C012200, MELO3C012238, MELO3C012293, MELO3C012298, MELO3C012335, MELO3C012360, MELO3C012460, MELO3C012485, MELO3C012512, MELO3C012554, MELO3C012566, MELO3C012609, MELO3C012621, MELO3C012640, MELO3C012662, MELO3C012677, MELO3C012680, MELO3C012715, MELO3C012720, MELO3C012728, MELO3C012742, MELO3C012760, MELO3C012800,
MELO3C012832, MELO3C012854, MELO3C012869, MELO3C012876, MELO3C012882, MELO3C012943, MELO3C012956, MELO3C012968, MELO3C012980, MELO3C012992, MELO3C013087, MELO3C013098, MELO3C013123, MELO3C013125, MELO3C013133, MELO3C013155, MELO3C013162, MELO3C013205, MELO3C013236, MELO3C013301, MELO3C013308, MELO3C013389, MELO3C013486, MELO3C013570, MELO3C013577,
MELO3C013600, MELO3C013615, MELO3C013633, MELO3C013634, MELO3C013635, MELO3C013647, MELO3C013670, MELO3C013678, MELO3C013702, MELO3C013703, MELO3C013719, MELO3C013721, MELO3C013759, MELO3C013791, MELO3C013794, MELO3C013799, MELO3C013809, MELO3C013818, MELO3C013835, MELO3C013843, MELO3C013857, MELO3C013892, MELO3C013920, MELO3C013952, MELO3C013964,
MELO3C013980, MELO3C014045, MELO3C014082, MELO3C014145, MELO3C014167, MELO3C014199, MELO3C014219, MELO3C014231, MELO3C014237, MELO3C014254, MELO3C014263, MELO3C014275, MELO3C014284, MELO3C014288, MELO3C014294, MELO3C014296, MELO3C014302, MELO3C014351, MELO3C014458, MELO3C014472, MELO3C014487, MELO3C014529, MELO3C014572, MELO3C014618, MELO3C014643,
MELO3C014649, MELO3C014652, MELO3C014656, MELO3C014679, MELO3C014692, MELO3C014707, MELO3C014714, MELO3C014748, MELO3C014757, MELO3C014792, MELO3C014821, MELO3C014856, MELO3C014895, MELO3C014923, MELO3C014930, MELO3C014939, MELO3C014946, MELO3C014971, MELO3C014994, MELO3C015029, MELO3C015032, MELO3C015074, MELO3C015139, MELO3C015239, MELO3C015240,
MELO3C015247, MELO3C015248, MELO3C015271, MELO3C015274, MELO3C015278, MELO3C015315, MELO3C015343, MELO3C015351, MELO3C015430, MELO3C015453, MELO3C015465, MELO3C015514, MELO3C015611, MELO3C015628, MELO3C015639, MELO3C015693, MELO3C015711, MELO3C015737, MELO3C015758, MELO3C015766, MELO3C015786, MELO3C015860, MELO3C015911, MELO3C015946, MELO3C015986,
MELO3C015999, MELO3C016000, MELO3C016062, MELO3C016109, MELO3C016158, MELO3C016167, MELO3C016169, MELO3C016195, MELO3C016201, MELO3C016215, MELO3C016244, MELO3C016279, MELO3C016300, MELO3C016308, MELO3C016317, MELO3C016333, MELO3C016342, MELO3C016376, MELO3C016399, MELO3C016440, MELO3C016466, MELO3C016473, MELO3C016496, MELO3C016506, MELO3C016608,
MELO3C016640, MELO3C016656, MELO3C016663, MELO3C016710, MELO3C016712, MELO3C016734, MELO3C016753, MELO3C016763, MELO3C016797, MELO3C016842, MELO3C016864, MELO3C016888, MELO3C016917, MELO3C016942, MELO3C016980, MELO3C016986, MELO3C017014, MELO3C017024, MELO3C017084, MELO3C017097, MELO3C017100, MELO3C017109, MELO3C017110, MELO3C017126, MELO3C017134,
MELO3C017137, MELO3C017167, MELO3C017227, MELO3C017231, MELO3C017232, MELO3C017245, MELO3C017300, MELO3C017330, MELO3C017341, MELO3C017390, MELO3C017409, MELO3C017418, MELO3C017423, MELO3C017447, MELO3C017461, MELO3C017486, MELO3C017524, MELO3C017540, MELO3C017542, MELO3C017588, MELO3C017592, MELO3C017627, MELO3C017640, MELO3C017717, MELO3C017755,
MELO3C017774, MELO3C017797, MELO3C017820, MELO3C017851, MELO3C017857, MELO3C017867, MELO3C017891, MELO3C017913, MELO3C017927, MELO3C017985, MELO3C018013, MELO3C018031, MELO3C018059, MELO3C018096, MELO3C018102, MELO3C018128, MELO3C018132, MELO3C018169, MELO3C018334, MELO3C018349, MELO3C018385, MELO3C018412, MELO3C018424, MELO3C018496, MELO3C018511,
MELO3C018533, MELO3C018542, MELO3C018543, MELO3C018560, MELO3C018611, MELO3C018616, MELO3C018646, MELO3C018662, MELO3C018685, MELO3C018702, MELO3C018730, MELO3C018731, MELO3C018811, MELO3C018879, MELO3C018899, MELO3C018932, MELO3C018956, MELO3C018989, MELO3C019043, MELO3C019053, MELO3C019054, MELO3C019057, MELO3C019066, MELO3C019080, MELO3C019092,
MELO3C019093, MELO3C019096, MELO3C019097, MELO3C019104, MELO3C019111, MELO3C019133, MELO3C019167, MELO3C019229, MELO3C019266, MELO3C019273, MELO3C019289, MELO3C019302, MELO3C019324, MELO3C019336, MELO3C019346, MELO3C019423, MELO3C019445, MELO3C019449, MELO3C019456, MELO3C019465, MELO3C019468, MELO3C019495, MELO3C019581, MELO3C019587, MELO3C019649,
MELO3C019661, MELO3C019675, MELO3C019700, MELO3C019739, MELO3C019745, MELO3C019801, MELO3C019810, MELO3C019856, MELO3C019878, MELO3C019882, MELO3C019926, MELO3C019943, MELO3C019975, MELO3C019987, MELO3C019992, MELO3C019994, MELO3C020008, MELO3C020009, MELO3C020052, MELO3C020057, MELO3C020079, MELO3C020118, MELO3C020121, MELO3C020124, MELO3C020191,
MELO3C020219, MELO3C020241, MELO3C020249, MELO3C020286, MELO3C020289, MELO3C020303, MELO3C020321, MELO3C020329, MELO3C020330, MELO3C020331, MELO3C020347, MELO3C020351, MELO3C020369, MELO3C020376, MELO3C020393, MELO3C020394, MELO3C020402, MELO3C020412, MELO3C020451, MELO3C020481, MELO3C020532, MELO3C020564, MELO3C020585, MELO3C020626, MELO3C020772,
MELO3C020773, MELO3C020800, MELO3C020843, MELO3C020899, MELO3C020910, MELO3C020923, MELO3C020952, MELO3C020990, MELO3C021030, MELO3C021125, MELO3C021129, MELO3C021135, MELO3C021146, MELO3C021206, MELO3C021211, MELO3C021219, MELO3C021236, MELO3C021268, MELO3C021338, MELO3C021339, MELO3C021344, MELO3C021351, MELO3C021494, MELO3C021500, MELO3C021504,
MELO3C021509, MELO3C021570, MELO3C021637, MELO3C021731, MELO3C021744, MELO3C021756, MELO3C021765, MELO3C021772, MELO3C021802, MELO3C021817, MELO3C021858, MELO3C021866, MELO3C021928, MELO3C021982, MELO3C022056, MELO3C022057, MELO3C022084, MELO3C022090, MELO3C022093, MELO3C022096, MELO3C022138, MELO3C022155, MELO3C022172, MELO3C022194, MELO3C022202,
MELO3C022203, MELO3C022267, MELO3C022289, MELO3C022303, MELO3C022317, MELO3C022318, MELO3C022343, MELO3C022389, MELO3C022424, MELO3C022432, MELO3C022442, MELO3C022460, MELO3C022461, MELO3C022462, MELO3C022475, MELO3C022480, MELO3C022481, MELO3C022498, MELO3C022519, MELO3C022537, MELO3C022601, MELO3C022620, MELO3C022623, MELO3C022633, MELO3C022641,
MELO3C022708, MELO3C022751, MELO3C022784, MELO3C022801, MELO3C022823, MELO3C022829, MELO3C022858, MELO3C022877, MELO3C022969, MELO3C022976, MELO3C022985, MELO3C022990, MELO3C023003, MELO3C023004, MELO3C023013, MELO3C023035, MELO3C023050, MELO3C023057, MELO3C023072, MELO3C023079, MELO3C023080, MELO3C023131, MELO3C023144, MELO3C023155, MELO3C023207,
MELO3C023225, MELO3C023248, MELO3C023254, MELO3C023260, MELO3C023314, MELO3C023315, MELO3C023396, MELO3C023409, MELO3C023414, MELO3C023440, MELO3C023445, MELO3C023458, MELO3C023464, MELO3C023465, MELO3C023477, MELO3C023479, MELO3C023500, MELO3C023502, MELO3C023521, MELO3C023582, MELO3C023609, MELO3C023624, MELO3C023638, MELO3C023639, MELO3C023657,
MELO3C023695, MELO3C023704, MELO3C023749, MELO3C023754, MELO3C023759, MELO3C023776, MELO3C023777, MELO3C023798, MELO3C023814, MELO3C023828, MELO3C023840, MELO3C023851, MELO3C023874, MELO3C023878, MELO3C023886, MELO3C023954, MELO3C024001, MELO3C024019, MELO3C024042, MELO3C024095, MELO3C024101, MELO3C024116, MELO3C024199, MELO3C024214, MELO3C024256,
MELO3C024273, MELO3C024278, MELO3C024291, MELO3C024329, MELO3C024356, MELO3C024365, MELO3C024367, MELO3C024399, MELO3C024438, MELO3C024446, MELO3C024455, MELO3C024471, MELO3C024503, MELO3C024516, MELO3C024518, MELO3C024535, MELO3C024576, MELO3C024647, MELO3C024675, MELO3C024678, MELO3C024721, MELO3C024797, MELO3C024821, MELO3C024842, MELO3C024904,
MELO3C024920, MELO3C024940, MELO3C024941, MELO3C024957, MELO3C024971, MELO3C024983, MELO3C024987, MELO3C025094, MELO3C025095, MELO3C025108, MELO3C025130, MELO3C025172, MELO3C025178, MELO3C025233, MELO3C025243, MELO3C025262, MELO3C025274, MELO3C025305, MELO3C025388, MELO3C025439, MELO3C025472, MELO3C025480, MELO3C025496, MELO3C025525, MELO3C025543,
MELO3C025547, MELO3C025605, MELO3C025687, MELO3C025701, MELO3C025735, MELO3C025749, MELO3C025757, MELO3C025784, MELO3C025785, MELO3C025852, MELO3C025855, MELO3C025875, MELO3C025885, MELO3C025972, MELO3C025996, MELO3C026020, MELO3C026087, MELO3C026148, MELO3C026149, MELO3C026176, MELO3C026204, MELO3C026205, MELO3C026214, MELO3C026228, MELO3C026256,
MELO3C026260, MELO3C026271, MELO3C026304, MELO3C026396, MELO3C026437, MELO3C026519, MELO3C026529, MELO3C026531, MELO3C026546, MELO3C026548, MELO3C026560, MELO3C026561, MELO3C026588, MELO3C026658, MELO3C026696, MELO3C026728, MELO3C026744, MELO3C026787, MELO3C026808, MELO3C026831, MELO3C026832, MELO3C026859, MELO3C026866, MELO3C026879, MELO3C026920,
MELO3C026942, MELO3C026952, MELO3C026985, MELO3C027012, MELO3C027033, MELO3C027070, MELO3C027083, MELO3C027113, MELO3C027117, MELO3C027167, MELO3C027180, MELO3C027217, MELO3C027255, MELO3C027285, MELO3C027289, MELO3C027315, MELO3C027319, MELO3C027324, MELO3C027392, MELO3C027411, MELO3C027421, MELO3C027423
